Lyases: aTP-independent chelatases (EC 4.98) in the metabolic network bigg_iCN900 of Clostridioides difficile (strain 630) (Peptoclostridium difficile)

- Ferrochelatase (FCLT): protoporphyrin IX + Fe(2+) => heme b + 2 H(+) [cytoplasm]. EC 4.98.1.1
